A KEGG organism pathway
Organism: Cronobacter muytjensii (Prokaryotes > Bacteria > Enterobacteria > Cronobacter)
Derived from the reference map by orthology, which does not show that the pathway is active here.

[Reaction sequence 1]
Step 1: D-Glucuronate <=> D-Fructuronate (R01482, EC 5.3.1.12). Catalysed by glucuronate isomerase: AFK63_16095.
Step 2: D-Fructuronate <=> D-Mannonate. D-Mannonate + NAD+ <=> D-Fructuronate + NADH + H+ (R02454, EC 1.1.1.57). Catalysed by fructuronate reductase: AFK63_08535.
Step 3: D-Mannonate <=> 2-Dehydro-3-deoxy-D-gluconate. D-Mannonate <=> 2-Dehydro-3-deoxy-D-gluconate + H2O (R05606, EC 4.2.1.8). Catalysed by mannonate dehydratase: AFK63_04990; mannonate dehydratase: AFK63_08525.
Step 4: 2-Dehydro-3-deoxy-D-gluconate <=> 2-Dehydro-3-deoxy-6-phospho-D-gluconate. ATP + 2-Dehydro-3-deoxy-D-gluconate <=> ADP + 2-Dehydro-3-deoxy-6-phospho-D-gluconate (R01541, EC 2.7.1.45). Catalysed by 2-dehydro-3-deoxygluconokinase: AFK63_19380, AFK63_19535.
Step 5: 2-Dehydro-3-deoxy-6-phospho-D-gluconate <=> Pyruvate + D-Glyceraldehyde 3-phosphate. 2-Dehydro-3-deoxy-6-phospho-D-gluconate <=> D-Glyceraldehyde 3-phosphate + Pyruvate (R05605, EC 4.1.2.14). Catalysed by 2-dehydro-3-deoxyphosphogluconate aldolase / (4S)-4-hydroxy-2-oxoglutarate aldolase: AFK63_06695.

[Reaction sequence 2]
Step 1: D-Galacturonate <=> D-Tagaturonate (R01983, EC 5.3.1.12). Catalysed by glucuronate isomerase: AFK63_16095.
Step 2: D-Tagaturonate => D-Altronate. D-Altronate + NAD+ <=> D-Tagaturonate + NADH + H+ (R02555, EC 1.1.1.58). Catalysed by tagaturonate reductase: AFK63_08720.
Step 3: D-Altronate => 2-Dehydro-3-deoxy-D-gluconate. D-Altronate <=> 2-Dehydro-3-deoxy-D-gluconate + H2O (R01540, EC 4.2.1.7). Catalysed by altronate hydrolase: AFK63_16090.
Step 4: 2-Dehydro-3-deoxy-D-gluconate <=> 2-Dehydro-3-deoxy-6-phospho-D-gluconate. Reaction R01541 (AFK63_19380, AFK63_19535), as in step 4 of reaction sequence 1.
Step 5: 2-Dehydro-3-deoxy-6-phospho-D-gluconate <=> Pyruvate + D-Glyceraldehyde 3-phosphate. Reaction R05605 (AFK63_06695), as in step 5 of reaction sequence 1.

[Further reactions]
  UDP-glucose <=> UDP-glucuronate. UDP-glucose + H2O + 2 NAD+ <=> UDP-glucuronate + 2 NADH + 2 H+ (R00286, EC 1.1.1.22). Catalysed by UDPglucose 6-dehydrogenase: AFK63_07410.
  D-Xylulose <=> D-Xylulose 5-phosphate. ATP + D-Xylulose <=> ADP + D-Xylulose 5-phosphate (R01639, EC 2.7.1.17). Catalysed by xylulokinase: AFK63_19295.
  Pectin => Pectate. Pectin + n H2O <=> n Methanol + Pectate (R02362, EC 3.1.1.11). Catalysed by pectinesterase: AFK63_09135, AFK63_12355.
  D-Glucose 1-phosphate => UDP-glucose. UTP + D-Glucose 1-phosphate <=> Diphosphate + UDP-glucose (R00289, EC 2.7.7.9). Catalysed by UTP--glucose-1-phosphate uridylyltransferase: AFK63_05455, AFK63_07405.
  L-Xylulose <=> L-Xylulose 1-phosphate. ATP + L-Xylulose <=> ADP + L-Xylulose 1-phosphate (R01902, EC 2.7.1.5). Catalysed by rhamnulokinase: AFK63_17710.
  L-Xylulose 1-phosphate <=> Glycerone phosphate + Glycolaldehyde (R01785, EC 4.1.2.19). Catalysed by rhamnulose-1-phosphate aldolase: AFK63_17720.
  D-Xylose <=> D-Xylulose (R01432, EC 5.3.1.5). Catalysed by xylose isomerase: AFK63_19290.
  4-(4-Deoxy-alpha-D-gluc-4-enuronosyl)-D-galacturonate => 5-Dehydro-4-deoxy-D-glucuronate. 4-(4-Deoxy-alpha-D-gluc-4-enuronosyl)-D-galacturonate <=> 2 5-Dehydro-4-deoxy-D-glucuronate (R04382, EC 4.2.2.6). Catalysed by oligogalacturonide lyase: AFK63_02420, AFK63_02435.
  5-Dehydro-4-deoxy-D-glucuronate <=> (4S)-4,6-Dihydroxy-2,5-dioxohexanoate (R04383, EC 5.3.1.17). Catalysed by 4-deoxy-L-threo-5-hexosulose-uronate ketol-isomerase: AFK63_00995.
  Digalacturonate => 4-Deoxy-L-threo-hex-4-enopyranuronate. Digalacturonate <=> 4-Deoxy-L-threo-hex-4-enopyranuronate + D-Galacturonate (R13198, EC 4.2.2.6). Catalysed by oligogalacturonide lyase: AFK63_02420, AFK63_02435.
  4-Deoxy-L-threo-hex-4-enopyranuronate <=> 5-Dehydro-4-deoxy-D-glucuronate (R13196, EC 4.2.99.25). Catalysed by unsaturated pyranuronate lyase: AFK63_02465.
  2-Dehydro-3-deoxy-D-gluconate <=> (4S)-4,6-Dihydroxy-2,5-dioxohexanoate. 2-Dehydro-3-deoxy-D-gluconate + NAD+ <=> (4S)-4,6-Dihydroxy-2,5-dioxohexanoate + NADH + H+ (R01542, EC 1.1.1.127). Catalysed by 2-dehydro-3-deoxy-D-gluconate 5-dehydrogenase: AFK63_02430, AFK63_10125.
  D-Ribulose 5-phosphate <=> D-Xylulose 5-phosphate (R01529, EC 5.1.3.1). Catalysed by ribulose-phosphate 3-epimerase: AFK63_00160.
  D-Ribulose <=> D-Ribulose 5-phosphate. ATP + D-Ribulose <=> ADP + D-Ribulose 5-phosphate (R01526, EC 2.7.1.16). Catalysed by L-ribulokinase: AFK63_15115.
  L-Arabinose <=> L-Ribulose (R01761, EC 5.3.1.4). Catalysed by L-arabinose isomerase: AFK63_15120.
  L-Ribulose <=> L-Ribulose 5-phosphate. ATP + L-Ribulose <=> ADP + L-Ribulose 5-phosphate (R02439, EC 2.7.1.16). Catalysed by L-ribulokinase: AFK63_15115.
  L-Ribulose 5-phosphate <=> D-Xylulose 5-phosphate (R05850, EC 5.1.3.4). Catalysed by L-ribulose-5-phosphate 4-epimerase: araD (AFK63_15125).

This pathway is Pentose and glucuronate interconversions - Cronobacter muytjensii.
KEGG pathway cmw00040
Class: Metabolism > Carbohydrate metabolism

[Modules complete in this genome]
  Glucuronate degradation, glucuronate => pyruvate + glyceraldehyde-3P (M00061)
  Galacturonate degradation, bacteria, galacturonate => pyruvate + glyceraldehyde-3P (M00631)
